Cell cycle organisation > germline development > male germ cell division > regulatory factor (DUO3)
Brassica napus, MapMan bin assignment (PLAZA 5.0)

Identifier: 13.7.1.3
Parent bin: Cell cycle organisation > germline development > male germ cell division

Genes assigned to this bin (3):
- A09p14580
- C09p17660
- C03p21570
